Organism: Metarhizium album ARSEF 1941. Proteins placed by automatic annotation (unreviewed entries).

Member: ribonucleoside-diphosphate reductase (EC 1.17.4.1). Genes: MAM_00912 (A0A0B2X9C3)
  a 2'-deoxyribonucleoside 5'-diphosphate + [thioredoxin]-disulfide + H2O = a ribonucleoside 5'-diphosphate + [thioredoxin]-dithiol [RHEA:23252]

Pathway: DNA replication (genetic information processing) in Metarhizium album ARSEF 1941.
